A KEGG organism pathway
Organism: Corynebacterium occultum (Prokaryotes > Bacteria > Actinomycetota > Corynebacterium)
Derived from the reference map by orthology, which does not show that the pathway is active here.

Reaction sequence 1:
Step 1: Acetyl-CoA + Oxaloacetate <=> Citrate. Citrate + CoA <=> Acetyl-CoA + H2O + Oxaloacetate (R00351, EC 2.3.3.1, 2.3.3.5). Catalysed by citrate synthase: gltA2 (COCCU_03745); 2-methylcitrate synthase: prpC2 (COCCU_03015).
Step 2: Citrate <=> cis-Aconitate. Citrate <=> cis-Aconitate + H2O (R01325, EC 4.2.1.3). Catalysed by aconitate hydratase A / 2-methylisocitrate dehydratase: acn (COCCU_07555).
Step 3: cis-Aconitate <=> Isocitrate. Isocitrate <=> cis-Aconitate + H2O (R01900, EC 4.2.1.3). Catalysed by aconitate hydratase A / 2-methylisocitrate dehydratase: acn.
Step 4: Isocitrate => Glyoxylate. Isocitrate <=> Succinate + Glyoxylate (R00479, EC 4.1.3.1). Catalysed by isocitrate/methylisocitrate lyase: aceA (COCCU_10320).
Step 5: Acetyl-CoA + Glyoxylate <=> (S)-Malate. (S)-Malate + CoA <=> Acetyl-CoA + H2O + Glyoxylate (R00472, EC 2.3.3.9). Catalysed by malate synthase: glcB (COCCU_10315).
Step 6: (S)-Malate <=> Oxaloacetate. (S)-Malate + NAD+ <=> Oxaloacetate + NADH + H+ (R00342, EC 1.1.1.37). Catalysed by malate dehydrogenase: mdh (COCCU_10660).

Further reactions:
- Acetyl-CoA => Acetoacetyl-CoA. 2 Acetyl-CoA <=> CoA + Acetoacetyl-CoA (R00238, EC 2.3.1.9). Catalysed by acetyl-CoA C-acetyltransferase: thlA (COCCU_01015), pcaF (COCCU_10690), fadA (COCCU_14415).
- Propanoyl-CoA => (S)-Methylmalonyl-CoA. ATP + Propanoyl-CoA + HCO3- <=> ADP + Orthophosphate + (S)-Methylmalonyl-CoA (R01859, EC 6.4.1.3). Catalysed by acetyl-CoA/propionyl-CoA/long-chain acyl-CoA carboxylase, biotin carboxylase, biotin carboxyl carrier protein: accC (COCCU_03035); propionyl-CoA/long-chain acyl-CoA carboxylase carboxyl transferase subunit: accD1 (COCCU_03090), accD2 (COCCU_03095); acyl-CoA carboxylase epsilon subunit: COCCU_03085.
- 2-Phosphoglycolate => Glycolate. 2-Phosphoglycolate + H2O <=> Glycolate + Orthophosphate (R01334, EC 3.1.3.18). Catalysed by phosphoglycolate phosphatase: COCCU_02700.
- Hydrogen peroxide => Oxygen. 2 Hydrogen peroxide <=> Oxygen + 2 H2O (R00009, EC 1.11.1.6). Catalysed by catalase: katA (COCCU_01465), katE (COCCU_10425).
- Glycine => L-Serine. 5,10-Methylenetetrahydrofolate + Glycine + H2O <=> Tetrahydrofolate + L-Serine (R00945, EC 2.1.2.1). Catalysed by glycine hydroxymethyltransferase: glyA1 (COCCU_04645).
- Glycine => Ammonia. Glycine + Tetrahydrofolate + NAD+ <=> 5,10-Methylenetetrahydrofolate + Ammonia + CO2 + NADH + H+ (R01221, EC 1.4.1.27). Catalysed by glycine cleavage system P protein (glycine dehydrogenase): gcvP (COCCU_09610); dihydrolipoyl dehydrogenase: lpd (COCCU_01805); glycine cleavage system T protein (aminomethyltransferase): gcvT (COCCU_09615); glycine cleavage system H protein: gcvH (COCCU_09620).
- 2-Oxoglutarate + Glyoxylate => 2-Hydroxy-3-oxoadipate. 2-Hydroxy-3-oxoadipate + CO2 <=> 2-Oxoglutarate + Glyoxylate (R00474, EC 2.2.1.5). Catalysed by multifunctional 2-oxoglutarate metabolism enzyme: odhA (COCCU_05375).
- L-Glutamate => L-Glutamine. ATP + L-Glutamate + Ammonia <=> ADP + Orthophosphate + L-Glutamine (R00253, EC 6.3.1.2). Catalysed by glutamine synthetase: glnA1 (COCCU_09645), glnA2 (COCCU_09785), glnA3 (COCCU_14145).
- D-Glycerate => 2-Phospho-D-glycerate. D-Glycerate + ATP <=> 2-Phospho-D-glycerate + ADP (R08572, EC 2.7.1.165). Catalysed by glycerate 2-kinase: glxK (COCCU_09075).
- Acetate => Acetyl-CoA. ATP + Acetate + CoA <=> AMP + Diphosphate + Acetyl-CoA (R00235, EC 6.2.1.1). Catalysed by acetyl-CoA synthetase: acsA2 (COCCU_14460).
- N-Formylderivatives => Formate. Formamide + H2O <=> Formate + Ammonia (R00524, EC 3.5.1.49). Catalysed by formamidase: amdA (COCCU_07820).

The pathway described above: Glyoxylate and dicarboxylate metabolism - Corynebacterium occultum
KEGG pathway cok00630
Class: Metabolism > Carbohydrate metabolism

Modules complete in this genome:
- Glyoxylate cycle (M00012)
- Glycine cleavage system (M00621)
